# RNA processing > pre-mRNA splicing > U2-type-intron-specific major spliceosome > U2 small nuclear ribonucleoprotein particle (snRNP) > splicing factor 3B complex > component SF3B6

Organism: Salvia bowleyana
Source: MapMan bin assignment (PLAZA 5.0)

Genes assigned to this bin (3):
- SalBow1G1993
- SalBow8G2527
- SalBow1G3729

Identifier: 16.2.1.2.4.6
Parent bin: RNA processing > pre-mRNA splicing > U2-type-intron-specific major spliceosome > U2 small nuclear ribonucleoprotein particle (snRNP) > splicing factor 3B complex
